# Chromatin organisation > DNA methylation > RNA-directed DNA methylation (RdDM) pathway > auxiliary factor (MORC)

Organism: Lupinus albus
Source: MapMan bin assignment (PLAZA 5.0)

Genes assigned to this bin (4):
Lalb_Chr09g0333391 Lalb_Chr13g0297161 Lalb_Chr12g0201671 Lalb_Chr11g0070461

Identifier: 12.5.1.2
Parent bin: Chromatin organisation > DNA methylation > RNA-directed DNA methylation (RdDM) pathway
